Organism: Eutrema salsugineum
Source: PlantRegMap
Method: promoter scan with the factor's binding motif, no further support

Genes with the motif in their promoter (180):
Thhalv10008893m.g, Thhalv10011236m.g, Thhalv10015792m.g, Thhalv10029244m.g, Thhalv10023218m.g, Thhalv10020184m.g, Thhalv10021800m.g, Thhalv10011441m.g, Thhalv10022419m.g, Thhalv10015771m.g, Thhalv10011884m.g, Thhalv10022677m.g, Thhalv10007901m.g, Thhalv10001391m.g, Thhalv10012419m.g, Thhalv10028471m.g, Thhalv10007305m.g, Thhalv10014347m.g, Thhalv10002746m.g, Thhalv10017685m.g, Thhalv10007897m.g, Thhalv10016840m.g, Thhalv10015048m.g, Thhalv10013908m.g, Thhalv10025429m.g,
Thhalv10022480m.g, Thhalv10027403m.g, Thhalv10001849m.g, Thhalv10028915m.g, Thhalv10003675m.g, Thhalv10012209m.g, Thhalv10003044m.g, Thhalv10003903m.g, Thhalv10002409m.g, Thhalv10015310m.g, Thhalv10018488m.g, Thhalv10004334m.g, Thhalv10001024m.g, Thhalv10029107m.g, Thhalv10001086m.g, Thhalv10027932m.g, Thhalv10009301m.g, Thhalv10018507m.g, Thhalv10025479m.g, Thhalv10026167m.g, Thhalv10015662m.g, Thhalv10006534m.g, Thhalv10011851m.g, Thhalv10014973m.g, Thhalv10018661m.g,
Thhalv10012748m.g, Thhalv10022238m.g, Thhalv10021214m.g, Thhalv10002284m.g, Thhalv10003412m.g, Thhalv10004166m.g, Thhalv10009813m.g, Thhalv10028185m.g, Thhalv10006912m.g, Thhalv10027141m.g, Thhalv10028023m.g, Thhalv10022133m.g, Thhalv10004375m.g, Thhalv10011381m.g, Thhalv10018353m.g, Thhalv10017665m.g, Thhalv10024010m.g, Thhalv10018100m.g, Thhalv10000330m.g, Thhalv10024401m.g, Thhalv10014994m.g, Thhalv10000411m.g, Thhalv10015151m.g, Thhalv10008837m.g, Thhalv10007250m.g,
Thhalv10010465m.g, Thhalv10011514m.g, Thhalv10028196m.g, Thhalv10025749m.g, Thhalv10027007m.g, Thhalv10021015m.g, Thhalv10017234m.g, Thhalv10004618m.g, Thhalv10011239m.g, Thhalv10019901m.g, Thhalv10023986m.g, Thhalv10014513m.g, Thhalv10025943m.g, Thhalv10027757m.g, Thhalv10020702m.g, Thhalv10016306m.g, Thhalv10009227m.g, Thhalv10006223m.g, Thhalv10014841m.g, Thhalv10010475m.g, Thhalv10001215m.g, Thhalv10016249m.g, Thhalv10013909m.g, Thhalv10012738m.g, Thhalv10013564m.g,
Thhalv10028087m.g, Thhalv10019739m.g, Thhalv10006018m.g, Thhalv10015817m.g, Thhalv10017275m.g, Thhalv10002472m.g, Thhalv10022003m.g, Thhalv10003476m.g, Thhalv10027391m.g, Thhalv10025863m.g, Thhalv10000014m.g, Thhalv10009577m.g, Thhalv10021768m.g, Thhalv10006169m.g, Thhalv10014556m.g, Thhalv10023657m.g, Thhalv10028126m.g, Thhalv10018942m.g, Thhalv10004614m.g, Thhalv10027279m.g, Thhalv10015299m.g, Thhalv10007239m.g, Thhalv10023718m.g, Thhalv10017240m.g, Thhalv10005376m.g,
Thhalv10007051m.g, Thhalv10027622m.g, Thhalv10020272m.g, Thhalv10019575m.g, Thhalv10002184m.g, Thhalv10023978m.g, Thhalv10015737m.g, Thhalv10012140m.g, Thhalv10020978m.g, Thhalv10006418m.g, Thhalv10000202m.g, Thhalv10027277m.g, Thhalv10005571m.g, Thhalv10004239m.g, Thhalv10017544m.g, Thhalv10022660m.g, Thhalv10023391m.g, Thhalv10016164m.g, Thhalv10019541m.g, Thhalv10020500m.g, Thhalv10002950m.g, Thhalv10028403m.g, Thhalv10025215m.g, Thhalv10025434m.g, Thhalv10028576m.g,
Thhalv10028382m.g, Thhalv10010660m.g, Thhalv10015574m.g, Thhalv10014888m.g, Thhalv10013190m.g, Thhalv10029212m.g, Thhalv10013556m.g, Thhalv10014038m.g, Thhalv10021069m.g, Thhalv10007438m.g, Thhalv10011371m.g, Thhalv10003769m.g, Thhalv10014614m.g, Thhalv10026514m.g, Thhalv10002067m.g, Thhalv10001939m.g, Thhalv10017696m.g, Thhalv10025078m.g, Thhalv10028463m.g, Thhalv10017081m.g, Thhalv10024051m.g, Thhalv10017069m.g, Thhalv10008182m.g, Thhalv10000324m.g, Thhalv10023817m.g,
Thhalv10027076m.g, Thhalv10009071m.g, Thhalv10024373m.g, Thhalv10013645m.g, Thhalv10026512m.g

Regulon: Thhalv10010566m.g targets
